Organism: Asparagus officinalis
Source: MapMan bin assignment (PLAZA 5.0)

Genes assigned to this bin (3):
- evm.TU.AsparagusV1_04.416.V1.1
- evm.TU.AsparagusV1_05.2325.V1.1
- evm.TU.AsparagusV1_07.1873.V1.1

MapMan bin: Protein homeostasis > ubiquitin-proteasome system > N-degron pathways > Pro/N-degron pathway > GID ubiquitination complex > ubiquitin-conjugating component GID3
Identifier: 19.2.1.3.1.3
Parent bin: Protein homeostasis > ubiquitin-proteasome system > N-degron pathways > Pro/N-degron pathway > GID ubiquitination complex
